# Lipid metabolism > glycerolipid biosynthesis > phosphatidylethanolamine > mitochondrial phosphatidylserine decarboxylation pathway > membrane juxtaposition-dependent route > MICOS complex > component Mic10

Organism: Physcomitrium patens
Source: MapMan bin assignment (PLAZA 5.0)

Genes assigned to this bin (4):
- LOC112282305 (uncharacterized LOC112282305)
- LOC112283828 (MICOS complex subunit MIC10)
- LOC112293127 (MICOS complex subunit MIC10)
- Pp3c10_17510

Identifier: 5.2.4.3.2.1.2
Parent bin: Lipid metabolism > glycerolipid biosynthesis > phosphatidylethanolamine > mitochondrial phosphatidylserine decarboxylation pathway > membrane juxtaposition-dependent route > MICOS complex
